# Bacterial chemotaxis - Pseudomonas tolaasii
KEGG pathway ptol02030
Organism: Pseudomonas tolaasii (Prokaryotes > Bacteria > other Gammaproteobacteria > Pseudomonas)
Projected from a reference pathway through KEGG orthologs, so not all of it need apply to this organism.
Only part of this genome's gene assignments is listed here.
Class: Cellular Processes > Cell motility

Interactions and regulation (reference wiring, genes placed by orthology):
Key: -> activation, -| inhibition, => induced expression, =| repressed expression, --- binding, -+- dissociation, ..> indirect effect, -/- lost interaction, ... state change.
I7845_22080 [cheR] -> I7845_01960 [mcp] group (I7845_01960 [mcp], I7845_02300 [mcp], I7845_09970 [mcp], I7845_14920 [mcp], I7845_18815 [mcp], I7845_22550 [mcp], I7845_28085 [mcp]) (methylation, inhibition)
I7845_20410 [cheB] -> I7845_01960 [mcp] group (demethylation, inhibition)
the complex of fliN + fliM + fliG ..> motB/motD
D-Ribose -> I7845_11185 [rbsB]
Dipeptide -> I7845_04270 [dppA]/I7845_04290 [dppA]

Genes:
I7845_22080: protein-glutamate O-methyltransferase CheR [K00575; EC 2.1.1.80]
fliG (I7845_20530): flagellar motor switch protein FliG [K02410]
fliM (I7845_20485): flagellar motor switch protein FliM [K02416]
fliN (I7845_20480): flagellar motor switch protein FliN [K02417]
motB (I7845_02635): chemotaxis protein MotB [K02557]
motD (I7845_20400): chemotaxis protein MotB [K02557]
I7845_01960: methyl-accepting chemotaxis protein [K03406]
I7845_02300: methyl-accepting chemotaxis protein [K03406]
I7845_09970: methyl-accepting chemotaxis protein [K03406]
I7845_14920: methyl-accepting chemotaxis protein [K03406]
I7845_18815: cache domain-containing protein [K03406]
I7845_22550: PAS domain-containing methyl-accepting chemotaxis protein [K03406]
I7845_28085: methyl-accepting chemotaxis protein [K03406]
I7845_20410: chemotaxis response regulator protein-glutamate methylesterase [K03412; EC 3.1.1.61, 3.5.1.44]
I7845_22085: chemotaxis protein CheV [K03415]
I7845_11185: sugar ABC transporter substrate-binding protein [K10439]
I7845_04270: ABC transporter substrate-binding protein [K12368]
I7845_04290: ABC transporter substrate-binding protein [K12368]
